Transport, extracellular in Mesonia mobilis DSM 19841
Subsystem of EMBL GEMs Mesonia mobilis DSM 19841, a genome-scale metabolic model of Mesonia mobilis DSM 19841. It holds 34 reactions and 24 genes.
The model file names no subsystems; reactions are grouped by the subsystem or pathway that their identifiers have in BiGG, VMH, KEGG or MetaCyc, so a group may be only a fragment of its pathway.

1. 4 aminobutyrate reversible transport in via proton symport (ABUTt2r)
   4-Aminobutanoate [extracellular space] + H+ [extracellular space] <-> 4-Aminobutanoate [cytosol] + H+ [cytosol]

2. Acetaldehyde reversible transport (ACALDt)
   Acetaldehyde [extracellular space] <-> Acetaldehyde [cytosol]
   Genes: none (spontaneous)

3. Alanine-Sodium symporter (ALAt4)
   L-Alanine [extracellular space] + Sodium [extracellular space] -> L-Alanine [cytosol] + Sodium [cytosol]
   Genes: WP_027885517.1

4. D arabinose reversible transport (ARAB_Dt)
   D Arabinose [extracellular space] <-> D Arabinose [cytosol]

5. L arganine reversible transport via proton symport (ARGt2r)
   L-Arginine [extracellular space] + H+ [extracellular space] -> L-Arginine [cytosol] + H+ [cytosol]

6. Benzoate transport (diffusion) (BZt)
   Benzoate [extracellular space] <-> Benzoate [cytosol]
   Genes: none (spontaneous)

7. Choline transport via proton symport (CHLt2)
   Choline [extracellular space] + H+ [extracellular space] <-> Choline [cytosol] + H+ [cytosol]
   Genes: IE046_RS03305

8. CO2 transporter via diffusion (CO2t)
   CO2 [extracellular space] <-> CO2 [cytosol]
   Genes: none (spontaneous)

9. Deoxyadenosine transport in via proton symport (DADNt2)
   Deoxyadenosine [extracellular space] + H+ [extracellular space] -> Deoxyadenosine [cytosol] + H+ [cytosol]
   Genes: IE046_RS07860

10. Deoxycytidine transport in via proton symport (DCYTt2)
   Deoxycytidine [extracellular space] + H+ [extracellular space] -> Deoxycytidine [cytosol] + H+ [cytosol]
   Genes: IE046_RS07860

11. Deoxyuridine transport in via proton symport (DURIt2)
   Deoxyuridine [extracellular space] + H+ [extracellular space] -> Deoxyuridine [cytosol] + H+ [cytosol]
   Genes: IE046_RS07860

12. Ethanolamine transport via diffusion  extracellular (ETHAt)
   Ethanolamine [extracellular space] <-> Ethanolamine [cytosol]

13. D-glucose transport in via proton symport (GLCt2)
   D-Glucose [extracellular space] + H+ [extracellular space] -> D-Glucose [cytosol] + H+ [cytosol]
   Genes: fucP

14. Glyceraldehyde facilitated diffusion (GLYALDt)
   D-Glyceraldehyde [extracellular space] <-> D-Glyceraldehyde [cytosol]
   Genes: IE046_RS08490

15. Glycolate transport via proton symport, reversible (GLYCLTt2r)
   Glycolate [extracellular space] + H+ [extracellular space] <-> Glycolate [cytosol] + H+ [cytosol]

16. Glycerol transport via channel (GLYCt)
   Glycerol [cytosol] <-> Glycerol [extracellular space]
   Genes: IE046_RS08490

17. H2O transport via diffusion (H2Ot)
   H2O [extracellular space] <-> H2O [cytosol]
   Genes: none (spontaneous)

18. H2St
   Hydrogen sulfide [extracellular space] <-> Hydrogen sulfide [cytosol]
   Genes: none (spontaneous)

19. Potassium reversible transport  via proton symport (Kt2r)
   H+ [extracellular space] + Potassium [extracellular space] -> H+ [cytosol] + Potassium [cytosol]
   Genes: IE046_RS00320 or IE046_RS02750 or IE046_RS02850 or (IE046_RS00320 and IE046_RS00325)

20. Lactose transport via proton symport (LCTSt)
   H+ [extracellular space] + Lactose [extracellular space] <-> H+ [cytosol] + Lactose [cytosol]

21. Maltotetraose transport via ABC system (MALTTTRabc), EC 3.6.3
   ATP [cytosol] + H2O [cytosol] + Maltotetraose [extracellular space] -> ADP [cytosol] + H+ [cytosol] + Maltotetraose [cytosol] + Phosphate [cytosol]

22. Sodium proton antiporter  HNA is 11 (NAt3_1)
   Sodium [cytosol] + H+ [extracellular space] -> H+ [cytosol] + Sodium [extracellular space]
   Genes: nhaC or mnhG or IE046_RS08190 or IE046_RS08185 or IE046_RS08180 or IE046_RS08175 or IE046_RS08170 or IE046_RS08165 or IE046_RS11610

23. Sodium proton antiporter (H:NA is 1.5) (NAt3_15)
   2 Sodium [cytosol] + 3 H+ [extracellular space] -> 3 H+ [cytosol] + 2 Sodium [extracellular space]
   Genes: WP_027885639.1

24. Ammonia reversible transport (NH4t)
   Ammonium [extracellular space] <-> Ammonium [cytosol]
   Genes: IE046_RS06485 (can also be spontaneous)

25. O2 transport  diffusion (O2t)
   O2 [extracellular space] <-> O2 [cytosol]
   Genes: none (spontaneous)

26. Phosphate reversible transport via symport (PIt2r)
   H+ [extracellular space] + Phosphate [extracellular space] <-> H+ [cytosol] + Phosphate [cytosol]
   Genes: IE046_RS00560

27. L proline reversible transport via proton symport (PROt2r)
   H+ [extracellular space] + L-Proline [extracellular space] <-> H+ [cytosol] + L-Proline [cytosol]
   Genes: IE046_RS04505

28. Na+/Proline-L symporter (PROt4)
   Sodium [extracellular space] + L-Proline [extracellular space] -> Sodium [cytosol] + L-Proline [cytosol]
   Genes: IE046_RS04505

29. Putrescine/ornithine antiporter (PTRCORNt7)
   Ornithine [cytosol] + Putrescine [extracellular space] <-> Putrescine [cytosol] + Ornithine [extracellular space]
   Genes: IE046_RS09670

30. Pyridoxine transport via diffusion (PYDXNtr)
   Pyridoxine [extracellular space] <-> Pyridoxine [cytosol]

31. SO4t4 2 (SO4t4_2)
   2 Sodium [extracellular space] + Sulfate [extracellular space] -> 2 Sodium [cytosol] + Sulfate [cytosol]
   Genes: IE046_RS07795

32. Thiamine transport in via proton symport (THMt2)
   H+ [extracellular space] + Thiamin [extracellular space] -> H+ [cytosol] + Thiamin [cytosol]

33. Urea transport via facilitate diffusion (UREAt)
   Urea [extracellular space] <-> Urea [cytosol]
   Genes: IE046_RS08490

34. Uridine transport in via proton symport (URIt2)
   H+ [extracellular space] + Uridine [extracellular space] -> H+ [cytosol] + Uridine [cytosol]
   Genes: IE046_RS07860